Lipoteichoic acid biosynthesis in Vagococcus fessus

Class: Cell wall biogenesis. Proteins placed by automatic annotation (unreviewed entries).

Member: D-alanine--[D-alanyl-carrier protein] ligase (EC 6.2.1.54). Genes: dltA (CBF31_07025, A0A430A8P7)
  holo-[D-alanyl-carrier protein] + D-alanine + ATP = D-alanyl-[D-alanyl-carrier protein] + AMP + diphosphate [RHEA:55132]
Other members. Genes: dltC (CBF31_07015, A0A430A8K6), CBF31_07020 (A0A430A8M2), CBF31_07010 (A0A430A8S5)
